Siroheme biosynthesis in Enterovirga rhinocerotis

Class: Porphyrin-containing compound metabolism. Proteins placed by automatic annotation (unreviewed entries).

Sub-pathway: sirohydrochlorin from precorrin-2
Step 1 of 1: precorrin-2 dehydrogenase (EC 1.3.1.76). Genes: EV668_1825 (A0A4R7CCK0)
  precorrin-2 + NAD(+) = sirohydrochlorin + NADH + 2 H(+) [RHEA:15613]
